Cysteine Metabolism in Flavobacterium terrae DSM 18829
Subsystem of EMBL GEMs Flavobacterium terrae DSM 18829, a genome-scale metabolic model of Flavobacterium terrae DSM 18829. It holds 12 reactions and 14 genes.
The model file names no subsystems; reactions are grouped by the subsystem or pathway that their identifiers have in BiGG, VMH, KEGG or MetaCyc, so a group may be only a fragment of its pathway.

1. Alanyl aminopeptidase (cys-gly) (AMPTASECG), EC 3.4.13.18
   Cys-Gly + H2O → L-Cysteine + Glycine  (cytosol)
   Genes: WP_073312022.1 or WP_073312105.1

2. Cysteine synthase  Thiosulfate (AHSERL4), EC 2.5.1.47, 2.5.1.49, 4.2.99.8
   O-Acetyl-L-serine + Reduced thioredoxin + Thiosulfate ⇌ Acetate + L-Cysteine + H+ + Sulfite + Oxidized thioredoxin  (cytosol)
   Genes: WP_073311877.1

3. Cysteine Desulfhydrase (CYSDS), EC 4.4.1.8
   L-Cysteine + H2O → Hydrogen sulfide + Ammonium + Pyruvate  (cytosol)
   Genes: WP_073308380.1 or WP_073308886.1 or WP_073309997.1

4. Cysteine synthase (CYSS), EC 2.5.1.65
   O-Acetyl-L-serine + Hydrogen sulfide → Acetate + L-Cysteine + H+  (cytosol)
   Genes: WP_073310758.1 or WP_073311877.1

5. Cysteine desulfurase (CYSDSF)
   L-Cysteine → L-Alanine + Sulfur  (cytosol)
   Genes: WP_073312105.1

6. Cysteine synthase (CYSS_2), EC 2.5.1.47, 2.5.1.65
   O-Acetyl-L-serine + Hydrogen sulfide → Acetate + L-Cysteine  (cytosol)
   Genes: WP_073311877.1

7. Sulfate adenyltransferase (SADT2), EC 2.7.7.4
   ATP + GTP + H2O + Sulfate → Adenosine 5'-phosphosulfate + GDP + Phosphate + Diphosphate  (cytosol)
   Genes: WP_073309958.1 or (WP_073311879.1 and WP_073311880.1)

8. Adenylyl-sulfate kinase (ADSK), EC 2.7.1.25
   Adenosine 5'-phosphosulfate + ATP → ADP + H+ + 3'-Phosphoadenylyl sulfate  (cytosol)
   Genes: WP_073311645.1 or (WP_073311879.1 and WP_073311880.1)

9. Phosphoadenylyl-sulfate reductase (thioredoxin) (PAPSR), EC 1.8.4.8
   3'-Phosphoadenylyl sulfate + Reduced thioredoxin → 2 H+ + Adenosine 3',5'-bisphosphate + Sulfite + Oxidized thioredoxin  (cytosol)
   Genes: WP_073307592.1

10. 3',5'-bisphosphate nucleotidase (BPNT), EC 3.1.3.7
   H2O + Adenosine 3',5'-bisphosphate → AMP + Phosphate  (cytosol)
   Genes: WP_073308837.1

11. Serine O-acetyltransferase (SERAT), EC 2.3.1.30
   Acetyl-CoA + L-Serine ⇌ O-Acetyl-L-serine + Coenzyme A  (cytosol)
   Genes: WP_073311878.1

12. O-acetyl-L-serine sulfhydrylase (SLCYSS), EC 2.5.1.47
   O-Acetyl-L-serine + Thiosulfate → Acetate + S-Sulfo-L-cysteine  (cytosol)
   Genes: WP_073311877.1